Regulation of KIT signaling

Organism: Canis familiaris
Source: Reactome R-CFA-1433559

Inferred computationally, by protein orthology, from the curated human pathway; names of forms and residue numbers follow that pathway's proteins.

References, PMID: 10582339, 16483568

Parent pathway: Signaling by SCF-KIT

Steps, following the curated links (steps without a link are placed after those that make their inputs):

(1) Interaction of APS and p-KIT
Equation: SFKs:p-KIT complex [plasma membrane] + APS dimer [cytosol] → APS dimer:p-c-Kit:SFKs complex [plasma membrane]
Where:
  SFKs:p-KIT complex = complex of Src family tyrosine kinases (SFKs), p-7Y-KIT:sSCF dimer:p-7Y-KIT
  Src family tyrosine kinases (SFKs) = any of FYN, LYN, YES1, SRC-2, LCK
  p-7Y-KIT:sSCF dimer:p-7Y-KIT = complex of sSCF dimer, 2 p-7Y-KIT
  sSCF dimer = complex of 2 KITLG(26-190)
  p-7Y-KIT: with O4'-phospho-L-tyrosine at 568, O4'-phospho-L-tyrosine at 570, O4'-phospho-L-tyrosine at 703, O4'-phospho-L-tyrosine at 721, O4'-phospho-L-tyrosine at 730, O4'-phospho-L-tyrosine at 823, O4'-phospho-L-tyrosine at 936
  APS dimer = complex of 2 SH2B2
  APS dimer:p-c-Kit:SFKs complex = complex of SFKs:p-KIT complex, APS dimer
References, PMID: 12444928
Followed by: step 2

(2) Phosphorylation of APS
Equation: ATP [cytosol] + APS dimer:p-c-Kit:SFKs complex [plasma membrane] → p-APS dimer:p-KIT complex [plasma membrane] + ADP [cytosol]
Catalyst: APS dimer:p-c-Kit:SFKs complex [plasma membrane], protein tyrosine kinase activity (active unit: Src family tyrosine kinases (SFKs)) (EC 2.7.10.2)
Where:
  p-APS dimer:p-KIT complex = complex of p-APS dimer, SFKs:p-KIT complex
  p-APS dimer = complex of 2 phospho-SH2B2
  phospho-SH2B2: with O4'-phospho-L-tyrosine at 629
References, PMID: 10374881, 12444928
Followed by: step 3

(3) Recruitment of CBL to KIT
Equation: CBL [cytosol] + Grb2:SOS:p-c-Kit/p-APS:p-c-Kit complex [plasma membrane] → CBL:Grb2/p-APS:p-c-Kit complex [plasma membrane]
Where:
  Grb2:SOS:p-c-Kit/p-APS:p-c-Kit complex = any of GRB2:SOS1:p-KIT complex, p-APS dimer:p-KIT complex
  GRB2:SOS1:p-KIT complex = complex of GRB2-1:SOS1, p-7Y-KIT:sSCF dimer:p-7Y-KIT
  GRB2-1:SOS1 = complex of SOS1, GRB2-1
  CBL:Grb2/p-APS:p-c-Kit complex = complex of CBL, Grb2:SOS:p-c-Kit/p-APS:p-c-Kit complex
References, PMID: 16780420, 11994499, 17904548, 12444928

(4) PKC alpha interacts with and phosphorylates KIT
Equation: KIT [plasma membrane] + PRKCA [cytosol] + 2 ATP [cytosol] → p-KIT (S741,746):PKC alpha [plasma membrane] + 2 ADP [cytosol]
Catalyst: PRKCA [cytosol], calcium,diacylglycerol-dependent serine/threonine kinase activity (EC 2.7.11.13)
Where:
  p-KIT (S741,746):PKC alpha = complex of PRKCA, p-S741,S746-KIT
  p-S741,S746-KIT: with O-phospho-L-serine at 741, O-phospho-L-serine at 746
References, PMID: 10582339, 7539802, 16483568, 7520444

(5) LNK binds to p-KIT and inhibit downstream signaling
Equation: SH2B3 [cytosol] + p-7Y-KIT:sSCF dimer:p-7Y-KIT [plasma membrane] → LNK:p-7Y-KIT:sSCF dimer:p-7Y-KIT [plasma membrane]
Where:
  LNK:p-7Y-KIT:sSCF dimer:p-7Y-KIT = complex of SH2B3, p-7Y-KIT:sSCF dimer:p-7Y-KIT
References, PMID: 18588518

(6) Interaction of SHP1 and KIT
Equation: PTPN6 [cytosol] + p-7Y-KIT:sSCF dimer:p-7Y-KIT [plasma membrane] → PTPN6:p-c-Kit complex [plasma membrane]
Where:
  PTPN6:p-c-Kit complex = complex of PTPN6, p-7Y-KIT:sSCF dimer:p-7Y-KIT
References, PMID: 9528781, 16129412, 7684496

Participating genes (14): CBL, FYN, GRB2, KIT, KITLG, LCK, LYN, PRKCA, PTPN6, SH2B2, SH2B3, SOS1, SRC, YES1